Organism: Lotus japonicus
Source: MapMan bin assignment (MapMan store resource 543)

Genes assigned to this bin (4):
lotjagi1g1v0120600, lotjagi6g1v0137700, lotjagi1g1v0440900, lotjagi3g1v0002000

MapMan bin: Solute transport > carrier-mediated transport > CDF superfamily > CaCA family > cation antiporter (CAX)
Identifier: 24.2.9.1.1
Parent bin: Solute transport > carrier-mediated transport > CDF superfamily > CaCA family
